A KEGG organism pathway
Organism: Serratia inhibens (Prokaryotes > Bacteria > Enterobacteria > Serratia)
The steps and any description are KEGG's general ones. This genome's genes are matched to them by orthology.

Genes
- ppiA (Q5A_023890): Peptidyl-prolyl cis-trans isomerase A [K03767; EC 5.2.1.8]

This pathway is Viral life cycle - HIV-1 - Serratia inhibens.
KEGG pathway sply03250
Class: Genetic Information Processing > Information processing in viruses
